AGORA2 Geimonas aurantiaca T 27: Histidine metabolism
Organism: Geimonas aurantiaca T 27
13 reactions and 15 genes.
Reactions are grouped by the subsystem they have in other AGORA2 strains.

reaction | equation | compartment | EC | gene rule | PMID
ATP phosphoribosyltransferase | ATP + 5-Phospho-alpha-D-ribose 1-diphosphate => Diphosphate + 1-(5-Phosphoribosyl)-ATP | cytoplasm | 2.4.2.17 | GAU_RS00715 | -
phosphoribosyl-ATP pyrophosphatase | Water + 1-(5-Phosphoribosyl)-ATP => proton + Diphosphate + 1-(5-Phosphoribosyl)-AMP | cytoplasm | 3.6.1.31 | GAU_RS00675 and GAU_RS00675 | -
phosphoribosyl-AMP cyclohydrolase | Water + 1-(5-Phosphoribosyl)-AMP => 1-(5-Phosphoribosyl)-5-[(5-phosphoribosylamino)methylideneamino]imidazole-4-carboxamide | cytoplasm | 3.5.4.19 | GAU_RS00675 and GAU_RS00675 | -
1-(5-phosphoribosyl)-5-[(5-phosphoribosylamino)methylideneamino)imidazole-4-carboxamide isomerase | 1-(5-Phosphoribosyl)-5-[(5-phosphoribosylamino)methylideneamino]imidazole-4-carboxamide <=> 5-[(5-phospho-1-deoxyribulos-1-ylamino)methylideneamino]-1-(5-phosphoribosyl)imidazole-4-carboxamide | cytoplasm | 5.3.1.16 | GAU_RS00695 | -
Imidazole-glycerol-3-phosphate synthase | L-glutamine + 5-[(5-phospho-1-deoxyribulos-1-ylamino)methylideneamino]-1-(5-phosphoribosyl)imidazole-4-carboxamide => 5-Amino-1-(5-Phospho-D-ribosyl)imidazole-4-carboxamide + D-erythro-1-(Imidazol-4-yl)glycerol 3-phosphate + L-glutamate + proton | cytoplasm | 2.4.2.- | GAU_RS00700 and GAU_RS00685 | -
imidazoleglycerol-phosphate dehydratase | D-erythro-1-(Imidazol-4-yl)glycerol 3-phosphate => Water + 3-(Imidazol-4-yl)-2-oxopropyl phosphate | cytoplasm | 4.2.1.19 | GAU_RS00690 | -
histidinol-phosphatase | Water + L-Histidinol phosphate => L-Histidinol + hydrogenphosphate | cytoplasm | 3.1.3.15 | GAU_RS00680 or GAU_RS06540 | -
L-histidinol:NAD+ oxidoreductase | L-Histidinol + Nicotinamide adenine dinucleotide <=> proton + L-Histidinal + Nicotinamide adenine dinucleotide - reduced | cytoplasm | - | GAU_RS00705 | -
L-histidinal:NAD+ oxidoreductase | Water + L-Histidinal + Nicotinamide adenine dinucleotide => 2 proton + L-histidine + Nicotinamide adenine dinucleotide - reduced | cytoplasm | - | GAU_RS00705 | -
Histidase | L-histidine => Ammonium + Urocanate | cytoplasm | 4.3.1.3 | GAU_RS09945 | -
Urocanase | Water + Urocanate => 4-Imidazolone-5-propanoate | cytoplasm | 4.2.1.49 | GAU_RS09940 | -
Imidazolonepropionase | 4-Imidazolone-5-propanoate + Water => N-Formimidoyl-L-glutamate + proton | cytoplasm | 3.5.2.7 | GAU_RS09930 | -
Imidazole Acetaldeyde Dehydrogenase | Water + imidazole-4-acetaldehyde + Nicotinamide adenine dinucleotide => 2 proton + imidazol-4-ylacetate + Nicotinamide adenine dinucleotide - reduced | cytoplasm | 1.2.1.3 | GAU_RS15375 or GAU_RS17255 or GAU_RS10570 | -